Xylan degradation in Bacillus spizizenii TU-B-10

Class: Glycan degradation. Proteins placed by automatic annotation (unreviewed entries).

Other members. Genes: GYO_2275 (G4NPX3), GYO_2116 (G4NVR8)
